Folate polyglutamylation II

Organism: Prunus avium
Source: Plant Reactome R-PAV-1119484; GO: tetrahydrofolylpolyglutamate biosynthetic process (GO:0046901)

Inferred computationally, by protein orthology, from the curated rice pathway; names of forms and residue numbers follow that pathway's proteins.

Part of: Cofactor biosyntheses

Steps:

1. a folylpolyglutamate(n)+L-glutamate+ATP->a folylpolyglutamate(n+1)+phosphate+ADP
Inputs: a folylpolyglutamate(n) + L-Glu + ATP
Outputs: a folylpolyglutamate(n+1) + Pi + ADP
Takes place in: cytosol
Catalyst: DFB, tetrahydrofolylpolyglutamate synthase activity (EC 6.3.2.17)
Where:
  L-Glu = L-glutamate(1-)

Members (1): DFB